# Taurine and hypotaurine metabolism - Sellimonas caecigallum
KEGG pathway scag00430
Organism: Sellimonas caecigallum (Prokaryotes > Bacteria > Clostridia > Sellimonas)
Derived from the reference map by orthology, which does not show that the pathway is active here.
Only part of this genome's gene assignments is listed here.
Class: Metabolism > Metabolism of other amino acids

Reactions
Acetyl-CoA <=> Acetyl phosphate. Acetyl-CoA + Orthophosphate <=> CoA + Acetyl phosphate (R00230, EC 2.3.1.8). Catalysed by phosphate acetyltransferase: pta (ACI3DM_11630).
L-Alanine <=> Pyruvate. L-Alanine + NAD+ + H2O <=> Pyruvate + Ammonia + NADH + H+ (R00396, EC 1.4.1.1). Catalysed by alanine dehydrogenase: ald (ACI3DM_03050).

Modules complete in this genome
Phosphate acetyltransferase-acetate kinase pathway, acetyl-CoA => acetate (M00579)
